Aldosterone-regulated sodium reabsorption - Cervus canadensis (wapiti)
KEGG pathway ccad04960
Organism: Cervus canadensis (wapiti) (Eukaryotes > Animals > Mammals > Artiodactyla)
Projected from a reference pathway through KEGG orthologs, so not all of it need apply to this organism.
Class: Organismal Systems > Excretory system

Sodium transport across the tight epithelia of Na+ reabsorbing tissues such as the distal part of the kidney nephron and colon is the major factor determining total-body Na+ levels, and thus, long-term blood pressure. Aldosterone plays a major role in sodium and potassium metabolism by binding to epithelial mineralocorticoid receptors (MR) in the renal collecting duct cells localized in the distal nephron, promoting sodium resorption and potassium excretion. Aldosterone enters a target cell and binds MR, which translocates into the nucleus and regulates gene transcription. Activation of MR leads to increased expression of Sgk-1, which phosphorylates Nedd4-2, an ubiquitin-ligase which targets ENAC to proteosomal degradation. Phosphorylated Nedd4-2 dissociates from ENAC, increasing its apical membrane abundance. Activation of MR also leads to increased expression of Na+/K+-ATPase, thus causing a net increase in sodium uptake from the renal filtrate. The specificity of MR for aldosterone is provided by 11beta-HSD2 by the rapid conversion of cortisol to cortisone in renal cortical collecting duct cells. Recently, besides genomic effects mediated by activated MR, rapid aldosterone actions that are independent of translation and transcription have been documented.

Interactions and regulation (reference wiring, genes placed by orthology):
  Cortisol activates NR3C2.
  NR3C2 induces expression of SCNN1A, SGK1, KRAS/122446047 [KRAS], 122446555 [FXYD4] and ATP1A3 group (ATP1A3, ATP1A4, ATP1A1, ATP1B4, ATP1B3, ATP1B2, ATP1B1, FXYD2, 122430955 [ATP1A], 122450343 [ATP1B]).
  SGK1 activates KCNJ1.
  SGK1 inhibits NEDD4L by phosphorylation.
  NEDD4L ubiquitinates SCNN1A.
  KRAS/122446047 [KRAS] indirectly activates PIK3R3 group (PIK3R3, PIK3R2, PIK3R1, PIK3CA, PIK3CD, 122445271 [PIK3CA_B_D]).
  PIK3R3 group activates Phosphatidylinositol-3,4,5-trisphosphate.
  Phosphatidylinositol-3,4,5-trisphosphate activates PDPK1.
  PDPK1 activates SGK1 by phosphorylation.
  Aldosterone activates NR3C2.
  SFN binds NEDD4L.
  INS activates INSR.
  INSR activates IRS1.
  IRS1 activates PIK3R3 group.
  IGF1 activates INSR.

Genes:
  HSD11B2 (122420474): corticosteroid 11-beta-dehydrogenase isozyme 2 isoform X1 [K00071; EC 1.1.1.-]
  PIK3CA (122444906): phosphatidylinositol 4,5-bisphosphate 3-kinase catalytic subunit alpha isoform [K00922; EC 2.7.1.153]
  122445271: phosphatidylinositol 4 [K00922; EC 2.7.1.153]
  PIK3CD (122451688): phosphatidylinositol 4,5-bisphosphate 3-kinase catalytic subunit delta isoform isoform X1 [K00922; EC 2.7.1.153]
  FXYD2 (122449662): sodium/potassium-transporting ATPase subunit gamma (FXYD domain-containing ion transport regulator 2) [K01538]
  ATP1A3 (122420162): sodium\/potassium-transporting ATPase subunit alpha-3 isoform X1 [K01539; EC 7.2.2.13]
  ATP1A4 (122430948): sodium\/potassium-transporting ATPase subunit alpha-4 [K01539; EC 7.2.2.13]
  122430955: sodium\/potassium-transporting ATPase subunit alpha-2 [K01539; EC 7.2.2.13]
  ATP1A1 (122435720): sodium\/potassium-transporting ATPase subunit alpha-1 isoform X1 [K01539; EC 7.2.2.13]
  ATP1B4 (122434997): protein ATP1B4 isoform X1 [K01540]
  ATP1B3 (122445250): sodium/potassium-transporting ATPase subunit beta-3 [K01540]
  ATP1B2 (122445832): sodium/potassium-transporting ATPase subunit beta-2 [K01540]
  122450343: sodium/potassium-transporting ATPase subunit beta-3-like [K01540]
  ATP1B1 (122452596): sodium/potassium-transporting ATPase subunit beta-1 [K01540]
  PIK3R3 (122437038): phosphatidylinositol 3-kinase regulatory subunit gamma isoform X1 [K02649]
  PIK3R2 (122440740): LOW QUALITY PROTEIN: phosphatidylinositol 3-kinase regulatory subunit beta [K02649]
  PIK3R1 (122454626): phosphatidylinositol 3-kinase regulatory subunit alpha isoform X1 [K02649]
  PRKCA (122424748): protein kinase C alpha type isoform X1 [K02677; EC 2.7.11.13]
  MAPK3 (122433033): mitogen-activated protein kinase 3 [K04371; EC 2.7.11.24]
  122447261: mitogen-activated protein kinase 1-like [K04371; EC 2.7.11.24]
  MAPK1 (122455309): mitogen-activated protein kinase 1 [K04371; EC 2.7.11.24]
  INS (122430981): insulin [K04526]
  INSR (122440366): insulin receptor isoform X1 [K04527; EC 2.7.10.1]
  SCNN1A (122423230): amiloride-sensitive sodium channel subunit alpha [K04824]
  KCNJ1 (122431379): potassium inwardly-rectifying channel subfamily J member 1 [K04995]
  IGF1 (122423293): insulin-like growth factor I isoform X1 [K05459]
  PDPK1 (122432732): 3-phosphoinositide-dependent protein kinase 1 [K06276; EC 2.7.11.1]
  SFN (122426260): 14-3-3 protein sigma [K06644]
  KRAS (122423876): GTPase KRas isoform X1 [K07827]
  122446047: GTPase KRas [K07827]
  NR3C2 (122451839): mineralocorticoid receptor [K08555]
  SGK1 (122434060): serine/threonine-protein kinase Sgk1 isoform X1 [K13302; EC 2.7.11.1]
  NEDD4L (122425706): E3 ubiquitin-protein ligase NEDD4-like isoform X1 [K13305; EC 2.3.2.26]
  NHERF2 (122433243): sodium/hydrogen exchange regulatory cofactor NHE-RF2 [K13358]
  122446555: FXYD domain containing ion transport regulator 4 [K13359]
  IRS1 (122426865): insulin receptor substrate 1 [K16172]
  PRKCB (122433081): protein kinase C beta type isoform X1 [K19662; EC 2.7.11.13]
  PRKCG (122420171): protein kinase C gamma type [K19663; EC 2.7.11.13]
